Glycogen metabolism in Amphibalanus amphitrite

Class: Glycan biosynthesis. Proteins placed by automatic annotation (unreviewed entries).

Other members. Genes: FJT64_005270 (A0A6A4VT22), FJT64_005077 (A0A6A4VX89)
